Organism: Sulfitobacter delicatus. Proteins placed by automatic annotation (unreviewed entries).

Member: phosphatidylglycerol--prolipoprotein diacylglyceryl transferase (EC 2.5.1.145). Genes: lgt (SAMN04489759_102612, A0A1G7MN91), lgt (SAMN04489759_11186, A0A1G7WTC4)
  L-cysteinyl-[prolipoprotein] + a 1,2-diacyl-sn-glycero-3-phospho-(1'-sn-glycerol) = an S-1,2-diacyl-sn-glyceryl-L-cysteinyl-[prolipoprotein] + sn-glycerol 1-phosphate + H(+) [RHEA:56712]

Pathway: lipoprotein biosynthesis (diacylglyceryl transfer) (protein modification) in Sulfitobacter delicatus.
